One subsystem of ecModel_batch_curated (Yeast-Species-GEMs, ec_Naumovozyma_castellii_GEM), a genome-scale metabolic model of Naumovozyma castellii: 239 reactions and 98 genes (part 2 of 2).

126. glycine-cleavage complex (lipoylprotein) (No1)
   H+ [mitochondrion] + L-glycine [mitochondrion] + lipoylprotein [mitochondrion] + 3.0899e-07 prot_G0V763 [cytoplasm] + 3.0899e-07 prot_G0V801 [cytoplasm] + 3.0899e-07 prot_G0VEH3 [cytoplasm] + 3.0899e-07 prot_G0VKJ3 [cytoplasm] → CO2 [mitochondrion] + S(8)-aminomethyldihydrolipoylprotein [mitochondrion]
   Genes: G0V763_NAUCC and G0V801_NAUCC and NCAS0J00500 [G0VKJ3_NAUCC] and G0VEH3_NAUCC

127. glycine-cleavage complex (lipoylprotein) (No1)
   S(8)-aminomethyldihydrolipoylprotein [mitochondrion] + THF [mitochondrion] + 3.0899e-07 prot_G0V763 [cytoplasm] + 3.0899e-07 prot_G0V801 [cytoplasm] + 3.0899e-07 prot_G0VEH3 [cytoplasm] + 3.0899e-07 prot_G0VKJ3 [cytoplasm] → 5,10-methylenetetrahydrofolate [mitochondrion] + ammonium [mitochondrion] + dihydrolipoylprotein [mitochondrion]
   Genes: G0V763_NAUCC and G0V801_NAUCC and NCAS0J00500 [G0VKJ3_NAUCC] and G0VEH3_NAUCC

128. glycine-cleavage complex (lipoylprotein) (No1)
   dihydrolipoylprotein [mitochondrion] + NAD [mitochondrion] + 3.0899e-07 prot_G0V763 [cytoplasm] + 3.0899e-07 prot_G0V801 [cytoplasm] + 3.0899e-07 prot_G0VEH3 [cytoplasm] + 3.0899e-07 prot_G0VKJ3 [cytoplasm] → H+ [mitochondrion] + lipoylprotein [mitochondrion] + NADH [mitochondrion]
   Genes: G0V763_NAUCC and G0V801_NAUCC and NCAS0J00500 [G0VKJ3_NAUCC] and G0VEH3_NAUCC

129. glycine hydroxymethyltransferase (No2)
   1.8519e-05 prot_G0VD09 [cytoplasm] + pmet_r_0503 [mitochondrion] → 5,10-methylenetetrahydrofolate [mitochondrion] + H2O [mitochondrion] + L-glycine [mitochondrion]
   Genes: G0VD09_NAUCC

130. glycine hydroxymethyltransferase (reversible) (No2)
   1.7581e-05 prot_G0VD09 [cytoplasm] + pmet_r_0503_REV [mitochondrion] → L-serine [mitochondrion] + THF [mitochondrion]
   Genes: G0VD09_NAUCC

131. glycine-cleavage complex (lipoamide) (No2)
   3.0899e-07 prot_G0VKJ3 [cytoplasm] + pmet_r_0505 [mitochondrion] + 3.0899e-07 prot_G0V9W9 [cytoplasm] + 3.0899e-07 prot_G0VBW9 [cytoplasm] → H+ [mitochondrion] + lipoamide [mitochondrion] + NADH [mitochondrion]
   Genes: G0VBW9_NAUCC and NCAS0J00500 [G0VKJ3_NAUCC] and G0V9W9_NAUCC

132. succinate-CoA ligase (ADP-forming) (No1)
   ADP [mitochondrion] + phosphate [mitochondrion] + succinyl-CoA [mitochondrion] + 1.382e-06 prot_G0VG31 [cytoplasm] + 1.382e-06 prot_G0VJ61 [cytoplasm] → ATP [mitochondrion] + CoA [mitochondrion] + succinate [mitochondrion]
   Genes: G0VG31_NAUCC and G0VJ61_NAUCC

133. succinate dehydrogenase (ubiquinone-6) (No1)
   succinate [mitochondrion] + ubiquinone-6 [mitochondrion] + 1.6633e-06 prot_G0V686 [cytoplasm] + 1.6633e-06 prot_G0VBS2 [cytoplasm] + 1.6633e-06 prot_G0VDL6 [cytoplasm] + 1.6633e-06 prot_G0VGU5 [cytoplasm] → fumarate [mitochondrion] + ubiquinol-6 [mitochondrion]
   Genes: G0VBS2_NAUCC and G0VGU5_NAUCC and G0V686_NAUCC and G0VDL6_NAUCC

134. fumarase, EC 4.2.1.2
   fumarate + H2O → (S)-malate  (mitochondrion)
   Genes: G0VE52_NAUCC

135. malic enzyme (NAD), EC 1.1.1.38
   (S)-malate + NAD → CO2 + NADH + pyruvate  (mitochondrion)
   Genes: G0V6E7_NAUCC

136. pyruvate dehydrogenase (No1)
   CoA [mitochondrion] + NAD [mitochondrion] + pyruvate [mitochondrion] + 3.9739e-06 prot_G0VKJ3 [cytoplasm] + 3.9739e-06 prot_G0V725 [cytoplasm] + 3.9739e-06 prot_G0V9G1 [cytoplasm] + 3.9739e-06 prot_G0VIE2 [cytoplasm] + 3.9739e-06 prot_G0VIX5 [cytoplasm] → acetyl-CoA [mitochondrion] + CO2 [mitochondrion] + NADH [mitochondrion]
   Genes: G0VIX5_NAUCC and G0V9G1_NAUCC and NCAS0J00500 [G0VKJ3_NAUCC] and G0V725_NAUCC and G0VIE2_NAUCC

137. acetyl-CoA C-acetyltransferase, EC 2.3.1.9
   2 acetyl-CoA → acetoacetyl-CoA + CoA  (mitochondrion)
   Genes: G0VCN0_NAUCC

138. acetyl-CoA C-acetyltransferase (reversible), EC 2.3.1.9
   acetoacetyl-CoA + CoA → 2 acetyl-CoA  (mitochondrion)
   Genes: G0VCN0_NAUCC

139. citrate synthase, EC 2.3.3.1
   acetyl-CoA + H2O + oxaloacetate → citrate + CoA + H+  (mitochondrion)
   Genes: G0VDD3_NAUCC or G0VAN3_NAUCC

140. citrate to cis-aconitate(3-) (arm)
   citrate → pmet_r_0302  (mitochondrion)
   Genes: G0V6Q4_NAUCC or G0VG80_NAUCC

141. citrate to cis-aconitate(3-) (No1)
   1.382e-10 prot_G0V6Q4 [cytoplasm] + pmet_r_0302 [mitochondrion] → cis-aconitate [mitochondrion] + H2O [mitochondrion]
   Genes: G0V6Q4_NAUCC

142. cis-aconitate(3-) to isocitrate (arm)
   cis-aconitate + H2O → pmet_r_0280  (mitochondrion)
   Genes: G0V6Q4_NAUCC or G0VG80_NAUCC

143. cis-aconitate(3-) to isocitrate (No1)
   pmet_r_0280 [mitochondrion] + 1.382e-10 prot_G0V6Q4 [cytoplasm] → isocitrate [mitochondrion]
   Genes: G0V6Q4_NAUCC

144. isocitrate dehydrogenase (NAD+), EC 1.1.1.41
   isocitrate + NAD → 2-oxoglutarate + CO2 + NADH  (mitochondrion)
   Genes: G0V9U6_NAUCC and G0VJ56_NAUCC

145. isocitrate dehydrogenase (arm)
   isocitrate + NADP(+) → pmet_r_2131  (mitochondrion)
   Genes: G0V5S1_NAUCC or G0V7I2_NAUCC or G0VHE3_NAUCC

146. isocitrate dehydrogenase (No1)
   4.7646e-06 prot_G0V5S1 [cytoplasm] + pmet_r_2131 [mitochondrion] → 2-oxoglutarate [mitochondrion] + CO2 [mitochondrion] + NADPH [mitochondrion]
   Genes: G0V5S1_NAUCC

147. isocitrate dehydrogenase (No2)
   4.7646e-06 prot_G0V7I2 [cytoplasm] + pmet_r_2131 [mitochondrion] → 2-oxoglutarate [mitochondrion] + CO2 [mitochondrion] + NADPH [mitochondrion]
   Genes: G0V7I2_NAUCC

148. isocitrate dehydrogenase (No3)
   4.7646e-06 prot_G0VHE3 [cytoplasm] + pmet_r_2131 [mitochondrion] → 2-oxoglutarate [mitochondrion] + CO2 [mitochondrion] + NADPH [mitochondrion]
   Genes: G0VHE3_NAUCC

149. cis-aconitate(3-) to isocitrate (reversible) (arm)
   isocitrate → pmet_r_0280_REV  (mitochondrion)
   Genes: G0V6Q4_NAUCC or G0VG80_NAUCC

150. cis-aconitate(3-) to isocitrate (reversible) (No1)
   1.382e-10 prot_G0V6Q4 [cytoplasm] + pmet_r_0280_REV [mitochondrion] → cis-aconitate [mitochondrion] + H2O [mitochondrion]
   Genes: G0V6Q4_NAUCC

151. citrate to cis-aconitate(3-) (reversible) (arm)
   cis-aconitate + H2O → pmet_r_0302_REV  (mitochondrion)
   Genes: G0V6Q4_NAUCC or G0VG80_NAUCC

152. citrate to cis-aconitate(3-) (reversible) (No1)
   1.382e-10 prot_G0V6Q4 [cytoplasm] + pmet_r_0302_REV [mitochondrion] → citrate [mitochondrion]
   Genes: G0V6Q4_NAUCC

153. citrate to cis-aconitate(3-) (reversible) (No2)
   1.382e-10 prot_G0VG80 [cytoplasm] + pmet_r_0302_REV [mitochondrion] → citrate [mitochondrion]
   Genes: G0VG80_NAUCC

154. cis-aconitate(3-) to isocitrate (reversible) (No2)
   1.382e-10 prot_G0VG80 [cytoplasm] + pmet_r_0280_REV [mitochondrion] → cis-aconitate [mitochondrion] + H2O [mitochondrion]
   Genes: G0VG80_NAUCC

155. cis-aconitate(3-) to isocitrate (No2)
   pmet_r_0280 [mitochondrion] + 1.382e-10 prot_G0VG80 [cytoplasm] → isocitrate [mitochondrion]
   Genes: G0VG80_NAUCC

156. citrate to cis-aconitate(3-) (No2)
   1.382e-10 prot_G0VG80 [cytoplasm] + pmet_r_0302 [mitochondrion] → cis-aconitate [mitochondrion] + H2O [mitochondrion]
   Genes: G0VG80_NAUCC

157. malic enzyme (NADP), EC 1.1.1.38
   (S)-malate + NADP(+) → CO2 + NADPH + pyruvate  (mitochondrion)
   Genes: G0V6E7_NAUCC

158. fumarase (reversible), EC 4.2.1.2
   (S)-malate → fumarate + H2O  (mitochondrion)
   Genes: G0VE52_NAUCC

159. succinate dehydrogenase (ubiquinone-6) (reversible) (No1)
   fumarate [mitochondrion] + ubiquinol-6 [mitochondrion] + 4.6296e-06 prot_G0V686 [cytoplasm] + 4.6296e-06 prot_G0VBS2 [cytoplasm] + 4.6296e-06 prot_G0VDL6 [cytoplasm] + 4.6296e-06 prot_G0VGU5 [cytoplasm] → succinate [mitochondrion] + ubiquinone-6 [mitochondrion]
   Genes: G0VBS2_NAUCC and G0VGU5_NAUCC and G0V686_NAUCC and G0VDL6_NAUCC

160. malate dehydrogenase (No1)
   (S)-malate [mitochondrion] + NAD [mitochondrion] + 1.5432e-05 prot_G0VJG3 [cytoplasm] → H+ [mitochondrion] + NADH [mitochondrion] + oxaloacetate [mitochondrion]
   Genes: G0VJG3_NAUCC

161. 2-methylcitrate synthase, EC 2.3.3.1
   H2O + oxaloacetate + propionyl-CoA → 2-methylcitrate + CoA + H+  (mitochondrion)
   Genes: G0VAN3_NAUCC

162. malate dehydrogenase (reversible) (No1)
   H+ [mitochondrion] + NADH [mitochondrion] + oxaloacetate [mitochondrion] + 6.101e-08 prot_G0VJG3 [cytoplasm] → (S)-malate [mitochondrion] + NAD [mitochondrion]
   Genes: G0VJG3_NAUCC

163. O-acetylhomoserine (thiol)-lyase, EC 2.5.1.47, 2.5.1.49
   methanethiol + O-acetyl-L-homoserine → acetate + H+ + L-methionine  (cytoplasm)
   Genes: G0V6P3_NAUCC

164. O-acetylhomoserine (thiol)-lyase, EC 2.5.1.47, 2.5.1.49
   hydrogen sulfide + O-acetyl-L-homoserine → acetate + H+ + L-homocysteine  (cytoplasm)
   Genes: G0V6P3_NAUCC

165. acetyl-CoA synthetase (arm)
   acetate + ATP + CoA → pmet_r_0113  (mitochondrion)
   Genes: G0V773_NAUCC or NCAS0C03040 [G0VCT4_NAUCC] or NCAS0B03240 [G0VBT2_NAUCC]

166. acetyl-CoA synthetase (No1)
   4.1708e-06 prot_G0V773 [cytoplasm] + pmet_r_0113 [mitochondrion] → acetyl-CoA [mitochondrion] + AMP [mitochondrion] + diphosphate [mitochondrion]
   Genes: G0V773_NAUCC

167. acetyl-CoA synthetase (No2)
   4.1708e-06 prot_G0VCT4 [cytoplasm] + pmet_r_0113 [mitochondrion] → acetyl-CoA [mitochondrion] + AMP [mitochondrion] + diphosphate [mitochondrion]
   Genes: NCAS0C03040 [G0VCT4_NAUCC]

168. acetyl-CoA synthetase (No3)
   4.1708e-06 prot_G0VBT2 [cytoplasm] + pmet_r_0113 [mitochondrion] → acetyl-CoA [mitochondrion] + AMP [mitochondrion] + diphosphate [mitochondrion]
   Genes: NCAS0B03240 [G0VBT2_NAUCC]

169. acetyl-CoA synthetase nuclear (arm)
   acetate + ATP + CoA → pmet_r_0114  (nucleus)
   Genes: G0V773_NAUCC or NCAS0C03040 [G0VCT4_NAUCC] or NCAS0B03240 [G0VBT2_NAUCC]

170. acetyl-CoA synthetase nuclear (No1)
   4.1708e-06 prot_G0V773 [cytoplasm] + pmet_r_0114 [nucleus] → acetyl-CoA [nucleus] + AMP [nucleus] + diphosphate [nucleus]
   Genes: G0V773_NAUCC

171. acetyl-CoA synthetase nuclear (No2)
   4.1708e-06 prot_G0VCT4 [cytoplasm] + pmet_r_0114 [nucleus] → acetyl-CoA [nucleus] + AMP [nucleus] + diphosphate [nucleus]
   Genes: NCAS0C03040 [G0VCT4_NAUCC]

172. acetyl-CoA synthetase nuclear (No3)
   4.1708e-06 prot_G0VBT2 [cytoplasm] + pmet_r_0114 [nucleus] → acetyl-CoA [nucleus] + AMP [nucleus] + diphosphate [nucleus]
   Genes: NCAS0B03240 [G0VBT2_NAUCC]

173. aldehyde dehydrogenase (2-methylbutanol, NAD) (arm)
   2-methylbutanal + H+ + NADH → pmet_r_0166  (cytoplasm)
   Genes: G0V924_NAUCC or G0VK69_NAUCC or G0V788_NAUCC or G0VK69_NAUCC

174. aldehyde dehydrogenase (2-methylbutanol, NAD) (No1)
   pmet_r_0166 + 8.0515e-06 prot_G0V924 → 2-methylbutanol + NAD  (cytoplasm)
   Genes: G0V924_NAUCC

175. aldehyde dehydrogenase (2-methylbutanol, NAD) (No2)
   pmet_r_0166 + 8.0515e-06 prot_G0VK69 → 2-methylbutanol + NAD  (cytoplasm)
   Genes: G0VK69_NAUCC

176. aldehyde dehydrogenase (2-methylbutanol, NAD) (No3)
   pmet_r_0166 + 8.0515e-06 prot_G0V788 → 2-methylbutanol + NAD  (cytoplasm)
   Genes: G0V788_NAUCC

177. aldehyde dehydrogenase (2-phenylethanol, NAD) (arm)
   H+ + NADH + phenylacetaldehyde → pmet_r_0169  (cytoplasm)
   Genes: G0V924_NAUCC or G0VK69_NAUCC or G0V788_NAUCC or G0VK69_NAUCC

178. aldehyde dehydrogenase (2-phenylethanol, NAD) (No1)
   8.0515e-06 prot_G0V924 + pmet_r_0169 → 2-phenylethanol + NAD  (cytoplasm)
   Genes: G0V924_NAUCC

179. aldehyde dehydrogenase (2-phenylethanol, NAD) (No2)
   8.0515e-06 prot_G0VK69 + pmet_r_0169 → 2-phenylethanol + NAD  (cytoplasm)
   Genes: G0VK69_NAUCC

180. aldehyde dehydrogenase (2-phenylethanol, NAD) (No3)
   8.0515e-06 prot_G0V788 + pmet_r_0169 → 2-phenylethanol + NAD  (cytoplasm)
   Genes: G0V788_NAUCC

181. aldehyde dehydrogenase (isoamyl alcohol, NAD) (arm)
   3-methylbutanal + H+ + NADH → pmet_r_0179  (cytoplasm)
   Genes: G0V924_NAUCC or G0VK69_NAUCC or G0V788_NAUCC or G0VK69_NAUCC

182. aldehyde dehydrogenase (isoamyl alcohol, NAD) (No1)
   8.0515e-06 prot_G0V924 + pmet_r_0179 → isoamylol + NAD  (cytoplasm)
   Genes: G0V924_NAUCC

183. aldehyde dehydrogenase (isoamyl alcohol, NAD) (No2)
   8.0515e-06 prot_G0VK69 + pmet_r_0179 → isoamylol + NAD  (cytoplasm)
   Genes: G0VK69_NAUCC

184. aldehyde dehydrogenase (isoamyl alcohol, NAD) (No3)
   8.0515e-06 prot_G0V788 + pmet_r_0179 → isoamylol + NAD  (cytoplasm)
   Genes: G0V788_NAUCC

185. aldehyde dehydrogenase (isobutyl alcohol, NAD) (arm)
   H+ + isobutyraldehyde + NADH → pmet_r_0182  (cytoplasm)
   Genes: G0V924_NAUCC or G0VK69_NAUCC or G0V788_NAUCC or G0VK69_NAUCC

186. aldehyde dehydrogenase (isobutyl alcohol, NAD) (No1)
   8.0515e-06 prot_G0V924 + pmet_r_0182 → isobutanol + NAD  (cytoplasm)
   Genes: G0V924_NAUCC

187. aldehyde dehydrogenase (isobutyl alcohol, NAD) (No2)
   8.0515e-06 prot_G0VK69 + pmet_r_0182 → isobutanol + NAD  (cytoplasm)
   Genes: G0VK69_NAUCC

188. aldehyde dehydrogenase (isobutyl alcohol, NAD) (No3)
   8.0515e-06 prot_G0V788 + pmet_r_0182 → isobutanol + NAD  (cytoplasm)
   Genes: G0V788_NAUCC

189. aldehyde dehydrogenase (tryptophol, NAD) (arm)
   H+ + indol-3-ylacetaldehyde + NADH → pmet_r_0186  (cytoplasm)
   Genes: G0V924_NAUCC or G0VK69_NAUCC or G0V788_NAUCC or G0VK69_NAUCC

190. aldehyde dehydrogenase (tryptophol, NAD) (No1)
   8.0515e-06 prot_G0V924 + pmet_r_0186 → NAD + tryptophol  (cytoplasm)
   Genes: G0V924_NAUCC

191. aldehyde dehydrogenase (tryptophol, NAD) (No2)
   8.0515e-06 prot_G0VK69 + pmet_r_0186 → NAD + tryptophol  (cytoplasm)
   Genes: G0VK69_NAUCC

192. aldehyde dehydrogenase (tryptophol, NAD) (No3)
   8.0515e-06 prot_G0V788 + pmet_r_0186 → NAD + tryptophol  (cytoplasm)
   Genes: G0V788_NAUCC

193. catalase (No1)
   2 hydrogen peroxide [peroxisome] + 2.2222e-09 prot_G0VBK4 [cytoplasm] → 2 H2O [peroxisome] + oxygen [peroxisome]
   Genes: G0VBK4_NAUCC

194. hexokinase (D-fructose:ATP) (arm)
   ATP + D-fructose → pmet_r_0533  (cytoplasm)
   Genes: Naumovozyma_castellii@Seq_1985 or G0VF23_NAUCC or G0VHB9_NAUCC

195. hexokinase (D-fructose:ATP) (No1)
   pmet_r_0533 + 4.9781e-06 prot_G0VF23 → ADP + D-fructose 6-phosphate + H+  (cytoplasm)
   Genes: G0VF23_NAUCC

196. hexokinase (D-fructose:ATP) (No2)
   pmet_r_0533 + 4.9781e-06 prot_G0VHB9 → ADP + D-fructose 6-phosphate + H+  (cytoplasm)
   Genes: G0VHB9_NAUCC

197. hexokinase (D-glucose:ATP) (arm)
   ATP + D-glucose → pmet_r_0534  (cytoplasm)
   Genes: Naumovozyma_castellii@Seq_1985 or G0VF23_NAUCC or G0VHB9_NAUCC or G0VAV0_NAUCC or G0V558_NAUCC

198. hexokinase (D-glucose:ATP) (No1)
   4.9781e-06 prot_G0VF23 + pmet_r_0534 → ADP + D-glucose 6-phosphate + H+  (cytoplasm)
   Genes: G0VF23_NAUCC

199. hexokinase (D-glucose:ATP) (No2)
   4.9781e-06 prot_G0VHB9 + pmet_r_0534 → ADP + D-glucose 6-phosphate + H+  (cytoplasm)
   Genes: G0VHB9_NAUCC

200. hexokinase (D-glucose:ATP) (No3)
   pmet_r_0534 + 4.9781e-06 prot_G0VAV0 → ADP + D-glucose 6-phosphate + H+  (cytoplasm)
   Genes: G0VAV0_NAUCC

201. hexokinase (D-glucose:ATP) (No4)
   pmet_r_0534 + 4.9781e-06 prot_G0V558 → ADP + D-glucose 6-phosphate + H+  (cytoplasm)
   Genes: G0V558_NAUCC

202. hexokinase (D-mannose:ATP) (arm)
   ATP + D-mannose → pmet_r_0535  (cytoplasm)
   Genes: Naumovozyma_castellii@Seq_1985 or G0VF23_NAUCC or G0VHB9_NAUCC

203. hexokinase (D-mannose:ATP) (No1)
   4.9781e-06 prot_G0VF23 + pmet_r_0535 → ADP + D-mannose 6-phosphate + H+  (cytoplasm)
   Genes: G0VF23_NAUCC

204. hexokinase (D-mannose:ATP) (No2)
   4.9781e-06 prot_G0VHB9 + pmet_r_0535 → ADP + D-mannose 6-phosphate + H+  (cytoplasm)
   Genes: G0VHB9_NAUCC

205. isocitrate dehydrogenase (NADP+), peroxisomal (arm)
   isocitrate + NADP(+) → pmet_r_0661  (peroxisome)
   Genes: G0V5S1_NAUCC or G0V7I2_NAUCC or G0VHE3_NAUCC

206. isocitrate dehydrogenase (NADP+), peroxisomal (No1)
   4.7646e-06 prot_G0V5S1 [cytoplasm] + pmet_r_0661 [peroxisome] → 2-oxoglutarate [peroxisome] + CO2 [peroxisome] + NADPH [peroxisome]
   Genes: G0V5S1_NAUCC

207. aspartate transaminase (No1)
   2-oxoglutarate [peroxisome] + L-aspartate [peroxisome] + 8.6266e-07 prot_G0V683 [cytoplasm] → L-glutamate [peroxisome] + oxaloacetate [peroxisome]
   Genes: G0V683_NAUCC

208. tyrosine transaminase (No1)
   3-(4-hydroxyphenyl)pyruvate [peroxisome] + L-glutamate [peroxisome] + 1.9841e-05 prot_G0V683 [cytoplasm] → 2-oxoglutarate [peroxisome] + L-tyrosine [peroxisome]
   Genes: G0V683_NAUCC

209. L-erythro-4-hydroxyglutamate:2-oxoglutarate aminotransferase (No1)
   2-oxoglutarate [peroxisome] + erythro-4-hydroxy-L-glutamic acid [peroxisome] + 8.6266e-07 prot_G0V683 [cytoplasm] → 4-hydroxy-2-oxoglutarate [peroxisome] + L-glutamate [peroxisome]
   Genes: G0V683_NAUCC

210. aspartate transaminase (reversible) (No1)
   L-glutamate [peroxisome] + oxaloacetate [peroxisome] + 4.8393e-07 prot_G0V683 [cytoplasm] → 2-oxoglutarate [peroxisome] + L-aspartate [peroxisome]
   Genes: G0V683_NAUCC

211. citrate synthase, peroxisomal, EC 2.3.3.16
   acetyl-CoA + H2O + oxaloacetate → citrate + CoA + H+  (peroxisome)
   Genes: G0VDD3_NAUCC

212. malate dehydrogenase, peroxisomal (reversible) (No1)
   H+ [peroxisome] + NADH [peroxisome] + oxaloacetate [peroxisome] + 6.101e-08 prot_G0V668 [cytoplasm] → (S)-malate [peroxisome] + NAD [peroxisome]
   Genes: G0V668_NAUCC

213. malate dehydrogenase, peroxisomal (No1)
   (S)-malate [peroxisome] + NAD [peroxisome] + 1.5432e-05 prot_G0V668 [cytoplasm] → H+ [peroxisome] + NADH [peroxisome] + oxaloacetate [peroxisome]
   Genes: G0V668_NAUCC

214. isocitrate dehydrogenase (NADP+), peroxisomal (No2)
   4.7646e-06 prot_G0V7I2 [cytoplasm] + pmet_r_0661 [peroxisome] → 2-oxoglutarate [peroxisome] + CO2 [peroxisome] + NADPH [peroxisome]
   Genes: G0V7I2_NAUCC

215. isocitrate dehydrogenase (NADP+), peroxisomal (No3)
   4.7646e-06 prot_G0VHE3 [cytoplasm] + pmet_r_0661 [peroxisome] → 2-oxoglutarate [peroxisome] + CO2 [peroxisome] + NADPH [peroxisome]
   Genes: G0VHE3_NAUCC

216. L-threonine deaminase (No1)
   L-threonine [mitochondrion] + 9.6787e-07 prot_G0V931 [cytoplasm] → 2-oxobutanoate [mitochondrion] + ammonium [mitochondrion]
   Genes: G0V931_NAUCC

217. malate synthase (arm)
   acetyl-CoA + glyoxylate + H2O → pmet_r_0717  (peroxisome)
   Genes: G0VIA3_NAUCC or G0VES9_NAUCC

218. malate synthase (No1)
   9.992e-06 prot_G0VIA3 [cytoplasm] + pmet_r_0717 [peroxisome] → (S)-malate [peroxisome] + CoA [peroxisome] + H+ [peroxisome]
   Genes: G0VIA3_NAUCC

219. malate synthase (No2)
   9.992e-06 prot_G0VES9 [cytoplasm] + pmet_r_0717 [peroxisome] → (S)-malate [peroxisome] + CoA [peroxisome] + H+ [peroxisome]
   Genes: G0VES9_NAUCC

220. tetrahydrofolate aminomethyltransferase (No1)
   5,10-methenyl-THF [mitochondrion] + H2O [mitochondrion] + 3.0899e-07 prot_G0V763 [cytoplasm] + 3.0899e-07 prot_G0V801 [cytoplasm] + 3.0899e-07 prot_G0VEH3 [cytoplasm] + 3.0899e-07 prot_G0VKJ3 [cytoplasm] → 5-formyltetrahydrofolic acid [mitochondrion] + H+ [mitochondrion]
   Genes: G0V763_NAUCC and G0V801_NAUCC and NCAS0J00500 [G0VKJ3_NAUCC] and G0VEH3_NAUCC

221. alanine glyoxylate aminotransferase, EC 2.6.1.44
   glyoxylate + L-alanine → L-glycine + pyruvate  (cytoplasm)
   Genes: G0VD08_NAUCC

222. isocitrate lyase, EC 4.1.3.1, 4.1.3.30
   isocitrate → glyoxylate + succinate  (cytoplasm)
   Genes: G0VFY2_NAUCC

223. S-formylglutathione hydralase, EC 3.1.2.12
   H2O + S-formylglutathione → formate + glutathione + H+  (cytoplasm)
   Genes: NCAS0A09250 [G0V7N5_NAUCC]

224. S-formylglutathione hydralase (reversible), EC 3.1.2.12
   formate + glutathione + H+ → H2O + S-formylglutathione  (cytoplasm)
   Genes: NCAS0A09250 [G0V7N5_NAUCC]

225. formaldehyde dehydrogenase (No1)
   formaldehyde + glutathione + NAD + 3.1458e-06 prot_G0V924 → H+ + NADH + S-formylglutathione  (cytoplasm)
   Genes: G0V924_NAUCC

226. citrate to cis-aconitate(3-), cytoplasmic (arm)
   citrate → pmet_r_0303  (cytoplasm)
   Genes: G0V6Q4_NAUCC or G0VG80_NAUCC

227. citrate to cis-aconitate(3-), cytoplasmic (No1)
   1.382e-10 prot_G0V6Q4 + pmet_r_0303 → cis-aconitate + H2O  (cytoplasm)
   Genes: G0V6Q4_NAUCC

228. cis-aconitate(3-) to isocitrate (arm)
   cis-aconitate + H2O → pmet_r_2305  (cytoplasm)
   Genes: G0V6Q4_NAUCC or G0VG80_NAUCC

229. cis-aconitate(3-) to isocitrate (No1)
   1.382e-10 prot_G0V6Q4 + pmet_r_2305 → isocitrate  (cytoplasm)
   Genes: G0V6Q4_NAUCC

230. cis-aconitate(3-) to isocitrate (reversible) (arm)
   isocitrate → pmet_r_2305_REV  (cytoplasm)
   Genes: G0V6Q4_NAUCC or G0VG80_NAUCC

231. cis-aconitate(3-) to isocitrate (reversible) (No1)
   1.382e-10 prot_G0V6Q4 + pmet_r_2305_REV → cis-aconitate + H2O  (cytoplasm)
   Genes: G0V6Q4_NAUCC

232. citrate to cis-aconitate(3-), cytoplasmic (reversible) (arm)
   cis-aconitate + H2O → pmet_r_0303_REV  (cytoplasm)
   Genes: G0V6Q4_NAUCC or G0VG80_NAUCC

233. citrate to cis-aconitate(3-), cytoplasmic (reversible) (No1)
   1.382e-10 prot_G0V6Q4 + pmet_r_0303_REV → citrate  (cytoplasm)
   Genes: G0V6Q4_NAUCC

234. citrate to cis-aconitate(3-), cytoplasmic (reversible) (No2)
   1.382e-10 prot_G0VG80 + pmet_r_0303_REV → citrate  (cytoplasm)
   Genes: G0VG80_NAUCC

235. cis-aconitate(3-) to isocitrate (reversible) (No2)
   1.382e-10 prot_G0VG80 + pmet_r_2305_REV → cis-aconitate + H2O  (cytoplasm)
   Genes: G0VG80_NAUCC

236. cis-aconitate(3-) to isocitrate (No2)
   1.382e-10 prot_G0VG80 + pmet_r_2305 → isocitrate  (cytoplasm)
   Genes: G0VG80_NAUCC

237. citrate to cis-aconitate(3-), cytoplasmic (No2)
   1.382e-10 prot_G0VG80 + pmet_r_0303 → cis-aconitate + H2O  (cytoplasm)
   Genes: G0VG80_NAUCC

238. itaconate-CoA ligase (ADP-forming) (No1)
   ATP [mitochondrion] + CoA [mitochondrion] + itaconate [mitochondrion] + 4.7241e-06 prot_G0VG31 [cytoplasm] + 4.7241e-06 prot_G0VJ61 [cytoplasm] → ADP [mitochondrion] + itaconyl-CoA [mitochondrion] + phosphate [mitochondrion]
   Genes: G0VG31_NAUCC and G0VJ61_NAUCC

239. itaconate-CoA ligase (ADP-forming) (reversible) (No1)
   ADP [mitochondrion] + itaconyl-CoA [mitochondrion] + phosphate [mitochondrion] + 1.2626e-05 prot_G0VG31 [cytoplasm] + 1.2626e-05 prot_G0VJ61 [cytoplasm] → ATP [mitochondrion] + CoA [mitochondrion] + itaconate [mitochondrion]
   Genes: G0VG31_NAUCC and G0VJ61_NAUCC

Subsystem: Carbon metabolism